Organism: Davidia involucrata
Source: MapMan bin assignment (PLAZA 5.0)

Genes assigned to this bin (4):
Dinv16770, Dinv25284, Dinv35425, Dinv40676

MapMan bin: Cytoskeleton organisation > microfilament network > actin polymerisation > SCAR/WAVE ARP2/3-activating complex > component SCAR
Identifier: 20.2.2.2.4
Parent bin: Cytoskeleton organisation > microfilament network > actin polymerisation > SCAR/WAVE ARP2/3-activating complex
